L-lysine degradation via saccharopine pathway in Caenorhabditis briggsae

Class: Amino-acid degradation. Proteins placed by automatic annotation (unreviewed entries).

Other members. Genes: aass-1 (CBG13546, A8XI56), dlst-1 (CBG19001, E3CU69)
